DNA Replication

Organism: Drosophila melanogaster
Source: Reactome R-DME-69306; GO: DNA-templated DNA replication (GO:0006261)

Inferred computationally, by protein orthology, from the curated human pathway; names of forms and residue numbers follow that pathway's proteins.

Contains the pathways:
- DNA Replication Pre-Initiation
- Strand-asynchronous mitochondrial DNA replication
- Synthesis of DNA

Evidence (PubMed): 8223461, 11257218, 1536007, 1579437, 12045100, 10966477

Genes (sub-pathways included) (115): APC10, APC4, APC7, CG8142, CG8188, Cdc16, Cdc23, Cdc27, Cdc45, Cdc6, Cdk2, Chrac-14, Cul1, CycA, CycE, DNAlig1, Dna2, Fen1, Fs(2)Ket, Gnf1, His2Av, His2B, His3, His3.3A, His3.3B, His4, Kap-alpha1, Mcm10, Mcm2, Mcm3, Mcm5, Mcm6, Mcm7, Orc1, Orc2, Orc3, Orc4, Orc5, Orc6, PCNA, PolA1, PolA2, PolD1, PolD2, PolE1, PolE2, PolE4, PolG1, PolG2, PolrMT, Prim1, Prim2, Prosalpha1, Prosalpha2, Prosalpha3, Prosalpha4, Prosalpha4T1, Prosalpha4T2, Prosalpha5, Prosalpha6, Prosalpha7, Prosbeta1, Prosbeta2, Prosbeta3, Prosbeta4, Prosbeta5, Prosbeta7, Psf1, Psf2, Psf3, RPA2, RPA3, RfC3, RfC38, RfC4, Roc1a, RpL40, RpS27A, Rpn1, Rpn11, Rpn12, Rpn13, Rpn2, Rpn3, Rpn5, Rpn6, Rpn7, Rpn8, Rpn9, Rpt1, Rpt2, Rpt3, Rpt4, Rpt5, Rpt6, Skp2, SkpA, Sld5, Ubc2, Ubi-p5E, Ubi-p63E, chif, dpa, dup, eff, fzr, geminin, ida, lmgA, mr, mtDNA-helicase, mtSSB, rec, shtd, vih